GMP biosynthesis in Vibrio scophthalmi

Class: Purine metabolism. Proteins placed by automatic annotation (unreviewed entries).

Sub-pathway: GMP from XMP (L-Gln route)
Step 1 of 1: GMP synthase (glutamine-hydrolyzing) (EC 6.3.5.2). Genes: guaA (VSVS05_00500, A0A1C7F895)
  XMP + L-glutamine + ATP + H2O = GMP + L-glutamate + AMP + diphosphate + 2 H(+) [RHEA:11680]
